One subsystem of EMBL GEMs Desulfobacter curvatus DSM 3379, a genome-scale metabolic model of Desulfobacter curvatus DSM 3379: 33 reactions and 19 genes.
The model file names no subsystems; reactions are grouped by the subsystem or pathway that their identifiers have in BiGG, VMH, KEGG or MetaCyc, so a group may be only a fragment of its pathway.

reaction | equation | compartment | EC | gene rule | PMID
Acetoacetate transport via proton symport | Acetoacetate [extracellular space] + H+ [extracellular space] <=> Acetoacetate [cytosol] + H+ [cytosol] | several | - | - | -
Acetaldehyde reversible transport | Acetaldehyde [extracellular space] <=> Acetaldehyde [cytosol] | several | - | none (spontaneous) | -
2 oxoglutarate reversible transport via symport | 2-Oxoglutarate [extracellular space] + H+ [extracellular space] <=> 2-Oxoglutarate [cytosol] + H+ [cytosol] | several | - | WP_020587346.1 | -
Benzoate transport (diffusion) | Benzoate [extracellular space] <=> Benzoate [cytosol] | several | - | none (spontaneous) | -
CO2 transporter via diffusion | CO2 [extracellular space] <=> CO2 [cytosol] | several | - | none (spontaneous) | -
Deoxyadenosine transport in via proton symport | Deoxyadenosine [extracellular space] + H+ [extracellular space] => Deoxyadenosine [cytosol] + H+ [cytosol] | several | - | WP_020590267.1 | -
M-diaminopimelic acid ABC transport | ATP [cytosol] + H2O [cytosol] + Meso-2,6-Diaminoheptanedioate [extracellular space] => Meso-2,6-Diaminoheptanedioate [cytosol] + ADP [cytosol] + H+ [cytosol] + Phosphate [cytosol] | several | - | - | -
Deoxycytidine transport in via proton symport | Deoxycytidine [extracellular space] + H+ [extracellular space] => Deoxycytidine [cytosol] + H+ [cytosol] | several | - | WP_020590267.1 | -
D lactate transport via proton symport | H+ [extracellular space] + D-Lactate [extracellular space] <=> H+ [cytosol] + D-Lactate [cytosol] | several | - | WP_020587050.1 | -
Deoxyuridine transport in via proton symport | Deoxyuridine [extracellular space] + H+ [extracellular space] => Deoxyuridine [cytosol] + H+ [cytosol] | several | - | WP_020590267.1 | -
Glutathione transport | Reduced glutathione [extracellular space] => Reduced glutathione [cytosol] | several | - | - | -
H2O transport via diffusion | H2O [extracellular space] <=> H2O [cytosol] | several | - | WP_020588064.1 (can also be spontaneous) | -
H2St | Hydrogen sulfide [extracellular space] <=> Hydrogen sulfide [cytosol] | several | - | none (spontaneous) | -
Potassium reversible transport  via proton symport | H+ [extracellular space] + Potassium [extracellular space] => H+ [cytosol] + Potassium [cytosol] | several | - | WP_020585909.1 or WP_020588461.1 or (WP_020588460.1 and WP_020588461.1) | -
LYStiDF | L-Lysine [extracellular space] <=> L-Lysine [cytosol] | several | - | - | -
Sodium proton antiporter  HNA is 11 | Sodium [cytosol] + H+ [extracellular space] => H+ [cytosol] + Sodium [extracellular space] | several | - | WP_020586943.1 | -
Sodium proton antiporter (H:NA is 1.5) | 2 Sodium [cytosol] + 3 H+ [extracellular space] => 3 H+ [cytosol] + 2 Sodium [extracellular space] | several | - | WP_020588133.1 | -
Ammonia reversible transport | Ammonium [extracellular space] <=> Ammonium [cytosol] | several | - | WP_020589238.1 or WP_026259462.1 (can also be spontaneous) | -
NO transport (diffusion) | Nitric oxide [extracellular space] <=> Nitric oxide [cytosol] | several | - | - | -
O2 transport  diffusion | O2 [extracellular space] <=> O2 [cytosol] | several | - | none (spontaneous) | -
Phosphate reversible transport via symport | H+ [extracellular space] + Phosphate [extracellular space] <=> H+ [cytosol] + Phosphate [cytosol] | several | - | WP_020588714.1 | -
Pantothenate reversible transport via proton symport | H+ [extracellular space] + (R)-Pantothenate [extracellular space] <=> H+ [cytosol] + (R)-Pantothenate [cytosol] | several | - | WP_020586880.1 | -
Na+/Proline-L symporter | Sodium [extracellular space] + L-Proline [extracellular space] => Sodium [cytosol] + L-Proline [cytosol] | several | - | WP_020589046.1 | -
Putrescine/ornithine antiporter | Ornithine [cytosol] + Putrescine [extracellular space] <=> Putrescine [cytosol] + Ornithine [extracellular space] | several | - | WP_020588817.1 | -
Putrescine transport in via proton symport, reversible | H+ [extracellular space] + Putrescine [extracellular space] => H+ [cytosol] + Putrescine [cytosol] | several | - | - | -
SO4t4 2 | 2 Sodium [extracellular space] + Sulfate [extracellular space] => 2 Sodium [cytosol] + Sulfate [cytosol] | several | - | WP_020585744.1 | -
Spermidine transport out via proton antiport | Spermidine [cytosol] + H+ [extracellular space] => H+ [cytosol] + Spermidine [extracellular space] | several | - | WP_020587474.1 | -
Thiamine transport in via proton symport | H+ [extracellular space] + Thiamin [extracellular space] => H+ [cytosol] + Thiamin [cytosol] | several | - | - | -
Uracil transport via facilated diffusion | Uracil [extracellular space] <=> Uracil [cytosol] | several | - | WP_020586984.1 | -
Urea transport via facilitate diffusion | Urea [extracellular space] <=> Urea [cytosol] | several | - | - | -
Uridine transport in via proton symport | H+ [extracellular space] + Uridine [extracellular space] => H+ [cytosol] + Uridine [cytosol] | several | - | WP_020590267.1 | -
Citrate transport via succinate antiport | Succinate [cytosol] + Citrate [extracellular space] => Citrate [cytosol] + Succinate [extracellular space] | several | - | WP_020585580.1 | -
Succinate transport via proton symport | H+ [extracellular space] + Succinate [extracellular space] <=> H+ [cytosol] + Succinate [cytosol] | several | - | WP_020587346.1 | -

Subsystem: Transport, extracellular